One subsystem of Chlorella Ohadii GEM (fayazsoleymani/c_ohadii_GEM), a genome-scale metabolic model of Chlorella ohadii: 6 reactions and 12 genes.
The model file names no subsystems; reactions are grouped by the subsystem or pathway that their identifiers have in BiGG, VMH, KEGG or MetaCyc, so a group may be only a fragment of its pathway.

- CPD-6262 + H2O -> glycine + S-Substituted-L-Cysteines in the cytoplasm. cysteinylglycine-(S) conjugate dipeptidase;[Cys-Gly]-S-conjugate dipeptidase (EC 3.4.13.23), encoded by KAI7842047.1 or KAI7842048.1.
- S-Substituted-L-Cysteines [cytoplasm] + H2O [cytoplasm] + 4.71498e-05 prot_KAI7842723.1 [0] -> ammonium [cytoplasm] + Thiols [cytoplasm] + pyruvate [cytoplasm]. cysteine-S-conjugate beta-lyase;L-cysteine-S-conjugate thiol-lyase (deaminating pyruvate-forming);cystein-S-conjugate beta-lyase;cysteine conjugate beta-lyase (EC 4.4.1.13), encoded by KAI7845889.1. KEGG R03528.
- ATP + H2O -> H+ + ADP + phosphate + S-Substituted-Glutathione in the lysosomeVacuole. glutathione S-conjugate transport;glutathione-S conjugate export (EC 7.6.2.3), encoded by KAI7840454.1 or KAI7843221.1 or KAI7845349.1.
- glutathione + RX -> S-Substituted-Glutathione + HX in the mitochondrion. glutathione S-transferase;glutathione transferase_mitochondrion (EC 2.5.1.18), encoded by KAI7842176.1 or KAI7842899.1 or KAI7846419.1. KEGG R03522.
- S-Substituted-Glutathione [mitochondrion] + H2O [mitochondrion] -> pmet_RXN-12532 [0]. glutathione S-conjugate carboxypeptidase;glutathione-S-conjugate glycine hydrolase (EC 3.4.17.25), encoded by KAI7836143.1 or KAI7846153.1.
- S-Substituted-Glutathione [mitochondrion] + H2O [mitochondrion] + 3.70283e-05 prot_KAI7845624.1 [0] -> L-glutamate [mitochondrion] + CPD-6262 [mitochondrion]. glutathione S-conjugate gamma-glutamate hydrolase;glutathioneS-conjugate gamma-glutamate hydrolase;glutathione-S-conjugate gamma-glutamate hydrolase;glutathione-S conjugate gamma-glutamyl hydrolase (EC 3.4.19.13), encoded by KAI7838520.1.

Subsystem: glutathione-mediated detoxification II